Regulon: evm_27.TU.AmTr_v1.0_scaffold00066.6 targets (part 9 of 15)
Species: Amborella trichopoda
Database: PlantRegMap
Method: promoter scan with the factor's binding motif, no further support

Genes with the motif in their promoter, continued:
evm_27.TU.AmTr_v1.0_scaffold00009.330, evm_27.TU.AmTr_v1.0_scaffold00158.17, evm_27.TU.AmTr_v1.0_scaffold00160.6, evm_27.TU.AmTr_v1.0_scaffold00022.201, evm_27.TU.AmTr_v1.0_scaffold00045.14, evm_27.TU.AmTr_v1.0_scaffold00001.197, evm_27.TU.AmTr_v1.0_scaffold00033.166, evm_27.TU.AmTr_v1.0_scaffold00004.85, evm_27.TU.AmTr_v1.0_scaffold00073.20, evm_27.TU.AmTr_v1.0_scaffold00055.39, evm_27.TU.AmTr_v1.0_scaffold00049.124, evm_27.TU.AmTr_v1.0_scaffold00053.127, evm_27.TU.AmTr_v1.0_scaffold00077.166, evm_27.TU.AmTr_v1.0_scaffold00045.31, evm_27.TU.AmTr_v1.0_scaffold00047.83, evm_27.TU.AmTr_v1.0_scaffold00066.255, evm_27.TU.AmTr_v1.0_scaffold00050.18, evm_27.TU.AmTr_v1.0_scaffold00041.170, evm_27.TU.AmTr_v1.0_scaffold00161.3, evm_27.TU.AmTr_v1.0_scaffold00046.139, evm_27.TU.AmTr_v1.0_scaffold00037.29, evm_27.TU.AmTr_v1.0_scaffold00021.66, evm_27.TU.AmTr_v1.0_scaffold00112.18, evm_27.TU.AmTr_v1.0_scaffold00137.45, evm_27.TU.AmTr_v1.0_scaffold00020.122,
evm_27.TU.AmTr_v1.0_scaffold00101.79, evm_27.TU.AmTr_v1.0_scaffold00018.174, evm_27.TU.AmTr_v1.0_scaffold00044.139, evm_27.TU.AmTr_v1.0_scaffold00170.21, evm_27.TU.AmTr_v1.0_scaffold00010.228, evm_27.TU.AmTr_v1.0_scaffold00129.83, evm_27.TU.AmTr_v1.0_scaffold00011.47, evm_27.TU.AmTr_v1.0_scaffold00036.30, evm_27.TU.AmTr_v1.0_scaffold04407.1, evm_27.TU.AmTr_v1.0_scaffold00088.112, evm_27.TU.AmTr_v1.0_scaffold00045.334, evm_27.TU.AmTr_v1.0_scaffold00077.105, evm_27.TU.AmTr_v1.0_scaffold00028.90, evm_27.TU.AmTr_v1.0_scaffold00110.99, evm_27.TU.AmTr_v1.0_scaffold00002.664, evm_27.TU.AmTr_v1.0_scaffold00079.113, evm_27.TU.AmTr_v1.0_scaffold00010.439, evm_27.TU.AmTr_v1.0_scaffold00071.15, evm_27.TU.AmTr_v1.0_scaffold00024.15, evm_27.TU.AmTr_v1.0_scaffold00239.2, evm_27.TU.AmTr_v1.0_scaffold00044.32, evm_27.TU.AmTr_v1.0_scaffold00017.188, evm_27.TU.AmTr_v1.0_scaffold00072.52, evm_27.TU.AmTr_v1.0_scaffold00005.196, evm_27.TU.AmTr_v1.0_scaffold00051.15,
evm_27.TU.AmTr_v1.0_scaffold00021.164, evm_27.TU.AmTr_v1.0_scaffold00019.191, evm_27.TU.AmTr_v1.0_scaffold00045.149, evm_27.TU.AmTr_v1.0_scaffold00085.81, evm_27.TU.AmTr_v1.0_scaffold00016.52, evm_27.TU.AmTr_v1.0_scaffold00117.2, evm_27.TU.AmTr_v1.0_scaffold00061.276, evm_27.TU.AmTr_v1.0_scaffold00013.53, evm_27.TU.AmTr_v1.0_scaffold00023.31, evm_27.TU.AmTr_v1.0_scaffold00215.2, evm_27.TU.AmTr_v1.0_scaffold00059.248, evm_27.TU.AmTr_v1.0_scaffold00029.292, evm_27.TU.AmTr_v1.0_scaffold00002.670, evm_27.TU.AmTr_v1.0_scaffold00028.87, evm_27.TU.AmTr_v1.0_scaffold00061.175, evm_27.TU.AmTr_v1.0_scaffold00016.343, evm_27.TU.AmTr_v1.0_scaffold00024.110, evm_27.TU.AmTr_v1.0_scaffold00032.246, evm_27.TU.AmTr_v1.0_scaffold00002.535, evm_27.TU.AmTr_v1.0_scaffold00010.107, evm_27.TU.AmTr_v1.0_scaffold00025.95, evm_27.TU.AmTr_v1.0_scaffold00008.232, evm_27.TU.AmTr_v1.0_scaffold00013.266, evm_27.TU.AmTr_v1.0_scaffold00121.11, evm_27.TU.AmTr_v1.0_scaffold00040.214,
evm_27.TU.AmTr_v1.0_scaffold00160.29, evm_27.TU.AmTr_v1.0_scaffold00051.69, evm_27.TU.AmTr_v1.0_scaffold00032.281, evm_27.TU.AmTr_v1.0_scaffold00059.48, evm_27.TU.AmTr_v1.0_scaffold00022.28, evm_27.TU.AmTr_v1.0_scaffold00001.559, evm_27.TU.AmTr_v1.0_scaffold00547.1, evm_27.TU.AmTr_v1.0_scaffold00125.19, evm_27.TU.AmTr_v1.0_scaffold00038.148, evm_27.TU.AmTr_v1.0_scaffold00130.12, evm_27.TU.AmTr_v1.0_scaffold00012.161, evm_27.TU.AmTr_v1.0_scaffold00101.31, evm_27.TU.AmTr_v1.0_scaffold00020.7, evm_27.TU.AmTr_v1.0_scaffold00062.74, evm_27.TU.AmTr_v1.0_scaffold00022.34, evm_27.TU.AmTr_v1.0_scaffold00110.40, evm_27.TU.AmTr_v1.0_scaffold00005.43, evm_27.TU.AmTr_v1.0_scaffold00011.176, evm_27.TU.AmTr_v1.0_scaffold00154.10, evm_27.TU.AmTr_v1.0_scaffold00325.4, evm_27.TU.AmTr_v1.0_scaffold00033.196, evm_27.TU.AmTr_v1.0_scaffold00060.8, evm_27.TU.AmTr_v1.0_scaffold00092.111, evm_27.TU.AmTr_v1.0_scaffold00025.239, evm_27.TU.AmTr_v1.0_scaffold00138.1,
evm_27.TU.AmTr_v1.0_scaffold00021.168, evm_27.TU.AmTr_v1.0_scaffold00061.37, evm_27.TU.AmTr_v1.0_scaffold00021.230, evm_27.TU.AmTr_v1.0_scaffold00022.168, evm_27.TU.AmTr_v1.0_scaffold00049.110, evm_27.TU.AmTr_v1.0_scaffold00034.69, evm_27.TU.AmTr_v1.0_scaffold00149.26, evm_27.TU.AmTr_v1.0_scaffold00030.73, evm_27.TU.AmTr_v1.0_scaffold00007.140, evm_27.TU.AmTr_v1.0_scaffold00001.597, evm_27.TU.AmTr_v1.0_scaffold00064.36, evm_27.TU.AmTr_v1.0_scaffold00100.58, evm_27.TU.AmTr_v1.0_scaffold00030.39, evm_27.TU.AmTr_v1.0_scaffold00017.50, evm_27.TU.AmTr_v1.0_scaffold00068.59, evm_27.TU.AmTr_v1.0_scaffold00049.41, evm_27.TU.AmTr_v1.0_scaffold00079.69, evm_27.TU.AmTr_v1.0_scaffold00032.171, evm_27.TU.AmTr_v1.0_scaffold00002.21, evm_27.TU.AmTr_v1.0_scaffold00034.76, evm_27.TU.AmTr_v1.0_scaffold00106.85, evm_27.TU.AmTr_v1.0_scaffold00091.30, evm_27.TU.AmTr_v1.0_scaffold00048.176, evm_27.TU.AmTr_v1.0_scaffold00006.29, evm_27.TU.AmTr_v1.0_scaffold00054.59,
evm_27.TU.AmTr_v1.0_scaffold00024.77, evm_27.TU.AmTr_v1.0_scaffold00067.170, evm_27.TU.AmTr_v1.0_scaffold00131.74, evm_27.TU.AmTr_v1.0_scaffold00007.145, evm_27.TU.AmTr_v1.0_scaffold00003.333, evm_27.TU.AmTr_v1.0_scaffold00066.33, evm_27.TU.AmTr_v1.0_scaffold00027.128, evm_27.TU.AmTr_v1.0_scaffold00065.66, evm_27.TU.AmTr_v1.0_scaffold00002.504, evm_27.TU.AmTr_v1.0_scaffold00039.18, evm_27.TU.AmTr_v1.0_scaffold00128.7, evm_27.TU.AmTr_v1.0_scaffold00025.141, evm_27.TU.AmTr_v1.0_scaffold00062.29, evm_27.TU.AmTr_v1.0_scaffold01410.1, evm_27.TU.AmTr_v1.0_scaffold00024.22, evm_27.TU.AmTr_v1.0_scaffold00073.13, evm_27.TU.AmTr_v1.0_scaffold00142.4, evm_27.TU.AmTr_v1.0_scaffold00028.54, evm_27.TU.AmTr_v1.0_scaffold00147.19, evm_27.TU.AmTr_v1.0_scaffold00115.7, evm_27.TU.AmTr_v1.0_scaffold00019.424, evm_27.TU.AmTr_v1.0_scaffold00020.19, evm_27.TU.AmTr_v1.0_scaffold00049.240, evm_27.TU.AmTr_v1.0_scaffold00001.23, evm_27.TU.AmTr_v1.0_scaffold00066.209,
evm_27.TU.AmTr_v1.0_scaffold05349.1, evm_27.TU.AmTr_v1.0_scaffold00079.37, evm_27.TU.AmTr_v1.0_scaffold00136.26, evm_27.TU.AmTr_v1.0_scaffold00064.2, evm_27.TU.AmTr_v1.0_scaffold00012.151, evm_27.TU.AmTr_v1.0_scaffold00114.15, evm_27.TU.AmTr_v1.0_scaffold00004.257, evm_27.TU.AmTr_v1.0_scaffold00130.60, evm_27.TU.AmTr_v1.0_scaffold00056.144, evm_27.TU.AmTr_v1.0_scaffold01775.2, evm_27.TU.AmTr_v1.0_scaffold00066.46, evm_27.TU.AmTr_v1.0_scaffold00006.217, evm_27.TU.AmTr_v1.0_scaffold00068.158, evm_27.TU.AmTr_v1.0_scaffold00044.11, evm_27.TU.AmTr_v1.0_scaffold00099.15, evm_27.TU.AmTr_v1.0_scaffold00007.378, evm_27.TU.AmTr_v1.0_scaffold00100.55, evm_27.TU.AmTr_v1.0_scaffold00006.323, evm_27.TU.AmTr_v1.0_scaffold00077.16, evm_27.TU.AmTr_v1.0_scaffold00058.156, evm_27.TU.AmTr_v1.0_scaffold00060.125, evm_27.TU.AmTr_v1.0_scaffold00456.1, evm_27.TU.AmTr_v1.0_scaffold00022.304, evm_27.TU.AmTr_v1.0_scaffold00092.114, evm_27.TU.AmTr_v1.0_scaffold00064.61,
evm_27.TU.AmTr_v1.0_scaffold00092.141, evm_27.TU.AmTr_v1.0_scaffold00002.545, evm_27.TU.AmTr_v1.0_scaffold00007.59, evm_27.TU.AmTr_v1.0_scaffold00011.166, evm_27.TU.AmTr_v1.0_scaffold00071.195, evm_27.TU.AmTr_v1.0_scaffold00023.80, evm_27.TU.AmTr_v1.0_scaffold00156.4, evm_27.TU.AmTr_v1.0_scaffold00114.34, evm_27.TU.AmTr_v1.0_scaffold00040.75, evm_27.TU.AmTr_v1.0_scaffold00023.57, evm_27.TU.AmTr_v1.0_scaffold00018.98, evm_27.TU.AmTr_v1.0_scaffold00058.192, evm_27.TU.AmTr_v1.0_scaffold01006.2, evm_27.TU.AmTr_v1.0_scaffold00030.169, evm_27.TU.AmTr_v1.0_scaffold00023.185, evm_27.TU.AmTr_v1.0_scaffold00009.313, evm_27.TU.AmTr_v1.0_scaffold00053.167, evm_27.TU.AmTr_v1.0_scaffold00079.14, evm_27.TU.AmTr_v1.0_scaffold00009.36, evm_27.TU.AmTr_v1.0_scaffold00048.16, evm_27.TU.AmTr_v1.0_scaffold00009.385, evm_27.TU.AmTr_v1.0_scaffold00025.120, evm_27.TU.AmTr_v1.0_scaffold00110.34, evm_27.TU.AmTr_v1.0_scaffold00166.6, evm_27.TU.AmTr_v1.0_scaffold00130.59,
evm_27.TU.AmTr_v1.0_scaffold00148.39, evm_27.TU.AmTr_v1.0_scaffold00105.75, evm_27.TU.AmTr_v1.0_scaffold00016.280, evm_27.TU.AmTr_v1.0_scaffold00174.10, evm_27.TU.AmTr_v1.0_scaffold00057.98, evm_27.TU.AmTr_v1.0_scaffold00121.36, evm_27.TU.AmTr_v1.0_scaffold00024.198, evm_27.TU.AmTr_v1.0_scaffold00110.45, evm_27.TU.AmTr_v1.0_scaffold00027.99, evm_27.TU.AmTr_v1.0_scaffold00047.172, evm_27.TU.AmTr_v1.0_scaffold00041.95, evm_27.TU.AmTr_v1.0_scaffold00045.117, evm_27.TU.AmTr_v1.0_scaffold00092.128, evm_27.TU.AmTr_v1.0_scaffold00045.18, evm_27.TU.AmTr_v1.0_scaffold00087.53, evm_27.TU.AmTr_v1.0_scaffold00002.133, evm_27.TU.AmTr_v1.0_scaffold00074.104, evm_27.TU.AmTr_v1.0_scaffold00103.104, evm_27.TU.AmTr_v1.0_scaffold00011.23, evm_27.TU.AmTr_v1.0_scaffold00042.49, evm_27.TU.AmTr_v1.0_scaffold00163.16, evm_27.TU.AmTr_v1.0_scaffold00150.8, evm_27.TU.AmTr_v1.0_scaffold00098.2, evm_27.TU.AmTr_v1.0_scaffold00044.243, evm_27.TU.AmTr_v1.0_scaffold00146.50,
evm_27.TU.AmTr_v1.0_scaffold00111.59, evm_27.TU.AmTr_v1.0_scaffold00062.125, evm_27.TU.AmTr_v1.0_scaffold00061.116, evm_27.TU.AmTr_v1.0_scaffold00025.391, evm_27.TU.AmTr_v1.0_scaffold00137.24, evm_27.TU.AmTr_v1.0_scaffold00086.26, evm_27.TU.AmTr_v1.0_scaffold00135.64, evm_27.TU.AmTr_v1.0_scaffold00053.176, evm_27.TU.AmTr_v1.0_scaffold00003.248, evm_27.TU.AmTr_v1.0_scaffold00019.344, evm_27.TU.AmTr_v1.0_scaffold00119.68, evm_27.TU.AmTr_v1.0_scaffold00033.253, evm_27.TU.AmTr_v1.0_scaffold00069.192, evm_27.TU.AmTr_v1.0_scaffold00025.411, evm_27.TU.AmTr_v1.0_scaffold00121.23, evm_27.TU.AmTr_v1.0_scaffold00077.87, evm_27.TU.AmTr_v1.0_scaffold00023.228, evm_27.TU.AmTr_v1.0_scaffold00013.141, evm_27.TU.AmTr_v1.0_scaffold00017.117, evm_27.TU.AmTr_v1.0_scaffold00048.97, evm_27.TU.AmTr_v1.0_scaffold00011.215, evm_27.TU.AmTr_v1.0_scaffold00121.20, evm_27.TU.AmTr_v1.0_scaffold00078.121, evm_27.TU.AmTr_v1.0_scaffold00033.45, evm_27.TU.AmTr_v1.0_scaffold00069.65,
evm_27.TU.AmTr_v1.0_scaffold00045.207, evm_27.TU.AmTr_v1.0_scaffold00023.131, evm_27.TU.AmTr_v1.0_scaffold00071.143, evm_27.TU.AmTr_v1.0_scaffold00080.96, evm_27.TU.AmTr_v1.0_scaffold00047.137, evm_27.TU.AmTr_v1.0_scaffold00009.420, evm_27.TU.AmTr_v1.0_scaffold00059.137, evm_27.TU.AmTr_v1.0_scaffold00017.291, evm_27.TU.AmTr_v1.0_scaffold00061.69, evm_27.TU.AmTr_v1.0_scaffold00100.41, evm_27.TU.AmTr_v1.0_scaffold00165.11, evm_27.TU.AmTr_v1.0_scaffold00085.60, evm_27.TU.AmTr_v1.0_scaffold00197.5, evm_27.TU.AmTr_v1.0_scaffold00017.287, evm_27.TU.AmTr_v1.0_scaffold00134.37, evm_27.TU.AmTr_v1.0_scaffold00004.109, evm_27.TU.AmTr_v1.0_scaffold00004.260, evm_27.TU.AmTr_v1.0_scaffold00144.7, evm_27.TU.AmTr_v1.0_scaffold00059.45, evm_27.TU.AmTr_v1.0_scaffold00007.74, evm_27.TU.AmTr_v1.0_scaffold00017.2, evm_27.TU.AmTr_v1.0_scaffold00027.123, evm_27.TU.AmTr_v1.0_scaffold00026.24, evm_27.TU.AmTr_v1.0_scaffold00109.143, evm_27.TU.AmTr_v1.0_scaffold00009.311,
evm_27.TU.AmTr_v1.0_scaffold00165.7, evm_27.TU.AmTr_v1.0_scaffold00040.244, evm_27.TU.AmTr_v1.0_scaffold00112.19, evm_27.TU.AmTr_v1.0_scaffold00057.177, evm_27.TU.AmTr_v1.0_scaffold00099.136, evm_27.TU.AmTr_v1.0_scaffold00035.6, evm_27.TU.AmTr_v1.0_scaffold00004.57, evm_27.TU.AmTr_v1.0_scaffold00001.113, evm_27.TU.AmTr_v1.0_scaffold00016.139, evm_27.TU.AmTr_v1.0_scaffold00068.135, evm_27.TU.AmTr_v1.0_scaffold00184.19, evm_27.TU.AmTr_v1.0_scaffold00122.13, evm_27.TU.AmTr_v1.0_scaffold00066.30, evm_27.TU.AmTr_v1.0_scaffold00097.13, evm_27.TU.AmTr_v1.0_scaffold00044.134, evm_27.TU.AmTr_v1.0_scaffold00027.111, evm_27.TU.AmTr_v1.0_scaffold00061.61, evm_27.TU.AmTr_v1.0_scaffold00016.298, evm_27.TU.AmTr_v1.0_scaffold00109.46, evm_27.TU.AmTr_v1.0_scaffold00025.33, evm_27.TU.AmTr_v1.0_scaffold00057.152, evm_27.TU.AmTr_v1.0_scaffold00027.16, evm_27.TU.AmTr_v1.0_scaffold00010.279, evm_27.TU.AmTr_v1.0_scaffold00095.48, evm_27.TU.AmTr_v1.0_scaffold00046.151,
evm_27.TU.AmTr_v1.0_scaffold00156.40, evm_27.TU.AmTr_v1.0_scaffold00024.78, evm_27.TU.AmTr_v1.0_scaffold00012.179, evm_27.TU.AmTr_v1.0_scaffold00081.14, evm_27.TU.AmTr_v1.0_scaffold00010.1, evm_27.TU.AmTr_v1.0_scaffold00019.66, evm_27.TU.AmTr_v1.0_scaffold00039.210, evm_27.TU.AmTr_v1.0_scaffold00109.62, evm_27.TU.AmTr_v1.0_scaffold00016.337, evm_27.TU.AmTr_v1.0_scaffold00033.55, evm_27.TU.AmTr_v1.0_scaffold00057.100, evm_27.TU.AmTr_v1.0_scaffold00060.35, evm_27.TU.AmTr_v1.0_scaffold00006.261, evm_27.TU.AmTr_v1.0_scaffold00066.195, evm_27.TU.AmTr_v1.0_scaffold00001.231, evm_27.TU.AmTr_v1.0_scaffold00091.15, evm_27.TU.AmTr_v1.0_scaffold00017.217, evm_27.TU.AmTr_v1.0_scaffold00003.365, evm_27.TU.AmTr_v1.0_scaffold00029.136, evm_27.TU.AmTr_v1.0_scaffold00111.114, evm_27.TU.AmTr_v1.0_scaffold00001.312, evm_27.TU.AmTr_v1.0_scaffold00060.112, evm_27.TU.AmTr_v1.0_scaffold00068.81, evm_27.TU.AmTr_v1.0_scaffold00005.71, evm_27.TU.AmTr_v1.0_scaffold00037.125,
evm_27.TU.AmTr_v1.0_scaffold00002.95, evm_27.TU.AmTr_v1.0_scaffold00901.1, evm_27.TU.AmTr_v1.0_scaffold00057.38, evm_27.TU.AmTr_v1.0_scaffold00001.594, evm_27.TU.AmTr_v1.0_scaffold00017.33, evm_27.TU.AmTr_v1.0_scaffold00065.203, evm_27.TU.AmTr_v1.0_scaffold00099.75, evm_27.TU.AmTr_v1.0_scaffold00015.50, evm_27.TU.AmTr_v1.0_scaffold00017.35, evm_27.TU.AmTr_v1.0_scaffold00066.136, evm_27.TU.AmTr_v1.0_scaffold00068.112, evm_27.TU.AmTr_v1.0_scaffold00016.201, evm_27.TU.AmTr_v1.0_scaffold00074.96, evm_27.TU.AmTr_v1.0_scaffold00045.181, evm_27.TU.AmTr_v1.0_scaffold00088.96, evm_27.TU.AmTr_v1.0_scaffold00032.120, evm_27.TU.AmTr_v1.0_scaffold04647.1, evm_27.TU.AmTr_v1.0_scaffold00069.110, evm_27.TU.AmTr_v1.0_scaffold00036.75, evm_27.TU.AmTr_v1.0_scaffold00012.333, evm_27.TU.AmTr_v1.0_scaffold00013.94, evm_27.TU.AmTr_v1.0_scaffold00078.16, evm_27.TU.AmTr_v1.0_scaffold00014.95, evm_27.TU.AmTr_v1.0_scaffold00033.124, evm_27.TU.AmTr_v1.0_scaffold00163.27,
evm_27.TU.AmTr_v1.0_scaffold00022.295, evm_27.TU.AmTr_v1.0_scaffold00159.1, evm_27.TU.AmTr_v1.0_scaffold00154.4, evm_27.TU.AmTr_v1.0_scaffold00047.126, evm_27.TU.AmTr_v1.0_scaffold00004.250, evm_27.TU.AmTr_v1.0_scaffold00010.248, evm_27.TU.AmTr_v1.0_scaffold00025.246, evm_27.TU.AmTr_v1.0_scaffold00103.71, evm_27.TU.AmTr_v1.0_scaffold00031.58, evm_27.TU.AmTr_v1.0_scaffold00062.216, evm_27.TU.AmTr_v1.0_scaffold00122.65, evm_27.TU.AmTr_v1.0_scaffold00072.1, evm_27.TU.AmTr_v1.0_scaffold00025.312, evm_27.TU.AmTr_v1.0_scaffold00005.19, evm_27.TU.AmTr_v1.0_scaffold00153.5, evm_27.TU.AmTr_v1.0_scaffold00069.153, evm_27.TU.AmTr_v1.0_scaffold00177.32, evm_27.TU.AmTr_v1.0_scaffold00021.256, evm_27.TU.AmTr_v1.0_scaffold00049.253, evm_27.TU.AmTr_v1.0_scaffold00021.133, evm_27.TU.AmTr_v1.0_scaffold00005.110, evm_27.TU.AmTr_v1.0_scaffold00072.55, evm_27.TU.AmTr_v1.0_scaffold00001.106, evm_27.TU.AmTr_v1.0_scaffold00066.256, evm_27.TU.AmTr_v1.0_scaffold00114.6,
evm_27.TU.AmTr_v1.0_scaffold00017.78, evm_27.TU.AmTr_v1.0_scaffold00067.145, evm_27.TU.AmTr_v1.0_scaffold00058.197, evm_27.TU.AmTr_v1.0_scaffold00052.16, evm_27.TU.AmTr_v1.0_scaffold00190.19, evm_27.TU.AmTr_v1.0_scaffold01142.1, evm_27.TU.AmTr_v1.0_scaffold00078.135, evm_27.TU.AmTr_v1.0_scaffold00126.9, evm_27.TU.AmTr_v1.0_scaffold00058.222, evm_27.TU.AmTr_v1.0_scaffold00008.96, evm_27.TU.AmTr_v1.0_scaffold00031.68, evm_27.TU.AmTr_v1.0_scaffold00092.123, evm_27.TU.AmTr_v1.0_scaffold00017.45, evm_27.TU.AmTr_v1.0_scaffold00059.222, evm_27.TU.AmTr_v1.0_scaffold00111.76, evm_27.TU.AmTr_v1.0_scaffold00147.12, evm_27.TU.AmTr_v1.0_scaffold00050.20, evm_27.TU.AmTr_v1.0_scaffold00148.25, evm_27.TU.AmTr_v1.0_scaffold00051.2, evm_27.TU.AmTr_v1.0_scaffold00061.235, evm_27.TU.AmTr_v1.0_scaffold00109.129, evm_27.TU.AmTr_v1.0_scaffold00022.99, evm_27.TU.AmTr_v1.0_scaffold00088.38, evm_27.TU.AmTr_v1.0_scaffold00002.460, evm_27.TU.AmTr_v1.0_scaffold00077.89,
evm_27.TU.AmTr_v1.0_scaffold00181.13, evm_27.TU.AmTr_v1.0_scaffold00023.2, evm_27.TU.AmTr_v1.0_scaffold00006.324, evm_27.TU.AmTr_v1.0_scaffold00007.137, evm_27.TU.AmTr_v1.0_scaffold00069.161, evm_27.TU.AmTr_v1.0_scaffold00159.33, evm_27.TU.AmTr_v1.0_scaffold00040.191, evm_27.TU.AmTr_v1.0_scaffold00032.276, evm_27.TU.AmTr_v1.0_scaffold00068.100, evm_27.TU.AmTr_v1.0_scaffold00096.104, evm_27.TU.AmTr_v1.0_scaffold00079.96, evm_27.TU.AmTr_v1.0_scaffold00007.157, evm_27.TU.AmTr_v1.0_scaffold00003.7, evm_27.TU.AmTr_v1.0_scaffold00006.74, evm_27.TU.AmTr_v1.0_scaffold00076.74, evm_27.TU.AmTr_v1.0_scaffold00022.356, evm_27.TU.AmTr_v1.0_scaffold00100.38, evm_27.TU.AmTr_v1.0_scaffold00081.76, evm_27.TU.AmTr_v1.0_scaffold00213.5, evm_27.TU.AmTr_v1.0_scaffold00078.54, evm_27.TU.AmTr_v1.0_scaffold00043.91, evm_27.TU.AmTr_v1.0_scaffold00014.133, evm_27.TU.AmTr_v1.0_scaffold00154.45, evm_27.TU.AmTr_v1.0_scaffold00197.9, evm_27.TU.AmTr_v1.0_scaffold00071.213,
evm_27.TU.AmTr_v1.0_scaffold00021.75, evm_27.TU.AmTr_v1.0_scaffold00013.180, evm_27.TU.AmTr_v1.0_scaffold00068.52, evm_27.TU.AmTr_v1.0_scaffold00119.39, evm_27.TU.AmTr_v1.0_scaffold00008.61, evm_27.TU.AmTr_v1.0_scaffold00016.209, evm_27.TU.AmTr_v1.0_scaffold00028.45, evm_27.TU.AmTr_v1.0_scaffold00002.243, evm_27.TU.AmTr_v1.0_scaffold00111.27, evm_27.TU.AmTr_v1.0_scaffold00174.20, evm_27.TU.AmTr_v1.0_scaffold00155.19, evm_27.TU.AmTr_v1.0_scaffold00049.224, evm_27.TU.AmTr_v1.0_scaffold00006.47, evm_27.TU.AmTr_v1.0_scaffold00022.247, evm_27.TU.AmTr_v1.0_scaffold00003.226, evm_27.TU.AmTr_v1.0_scaffold00001.264, evm_27.TU.AmTr_v1.0_scaffold00056.84, evm_27.TU.AmTr_v1.0_scaffold00133.35, evm_27.TU.AmTr_v1.0_scaffold00077.168, evm_27.TU.AmTr_v1.0_scaffold00034.58, evm_27.TU.AmTr_v1.0_scaffold00054.84, evm_27.TU.AmTr_v1.0_scaffold00023.191, evm_27.TU.AmTr_v1.0_scaffold00026.70, evm_27.TU.AmTr_v1.0_scaffold00062.215, evm_27.TU.AmTr_v1.0_scaffold00149.78,
evm_27.TU.AmTr_v1.0_scaffold00008.206, evm_27.TU.AmTr_v1.0_scaffold00008.144, evm_27.TU.AmTr_v1.0_scaffold00003.88, evm_27.TU.AmTr_v1.0_scaffold00032.127, evm_27.TU.AmTr_v1.0_scaffold00076.69, evm_27.TU.AmTr_v1.0_scaffold00088.81, evm_27.TU.AmTr_v1.0_scaffold00053.2, evm_27.TU.AmTr_v1.0_scaffold00101.16, evm_27.TU.AmTr_v1.0_scaffold00026.89, evm_27.TU.AmTr_v1.0_scaffold00018.102, evm_27.TU.AmTr_v1.0_scaffold00009.363, evm_27.TU.AmTr_v1.0_scaffold04080.1, evm_27.TU.AmTr_v1.0_scaffold00221.7, evm_27.TU.AmTr_v1.0_scaffold00135.8, evm_27.TU.AmTr_v1.0_scaffold00048.28, evm_27.TU.AmTr_v1.0_scaffold00003.208, evm_27.TU.AmTr_v1.0_scaffold00165.46, evm_27.TU.AmTr_v1.0_scaffold00047.121, evm_27.TU.AmTr_v1.0_scaffold00004.199, evm_27.TU.AmTr_v1.0_scaffold00045.150, evm_27.TU.AmTr_v1.0_scaffold00019.221, evm_27.TU.AmTr_v1.0_scaffold00007.294, evm_27.TU.AmTr_v1.0_scaffold00051.59, evm_27.TU.AmTr_v1.0_scaffold00108.39, evm_27.TU.AmTr_v1.0_scaffold00132.8,
evm_27.TU.AmTr_v1.0_scaffold00126.47, evm_27.TU.AmTr_v1.0_scaffold00142.14, evm_27.TU.AmTr_v1.0_scaffold00111.103, evm_27.TU.AmTr_v1.0_scaffold00029.447, evm_27.TU.AmTr_v1.0_scaffold00090.21, evm_27.TU.AmTr_v1.0_scaffold00003.373, evm_27.TU.AmTr_v1.0_scaffold00057.287, evm_27.TU.AmTr_v1.0_scaffold00140.12, evm_27.TU.AmTr_v1.0_scaffold00111.135, evm_27.TU.AmTr_v1.0_scaffold00017.128, evm_27.TU.AmTr_v1.0_scaffold00005.92, evm_27.TU.AmTr_v1.0_scaffold00026.86, evm_27.TU.AmTr_v1.0_scaffold00029.18, evm_27.TU.AmTr_v1.0_scaffold00137.54, evm_27.TU.AmTr_v1.0_scaffold00019.234, evm_27.TU.AmTr_v1.0_scaffold00009.149, evm_27.TU.AmTr_v1.0_scaffold00004.52, evm_27.TU.AmTr_v1.0_scaffold00105.17, evm_27.TU.AmTr_v1.0_scaffold00092.91, evm_27.TU.AmTr_v1.0_scaffold00016.217, evm_27.TU.AmTr_v1.0_scaffold00066.55, evm_27.TU.AmTr_v1.0_scaffold00095.73, evm_27.TU.AmTr_v1.0_scaffold00010.29, evm_27.TU.AmTr_v1.0_scaffold00135.55, evm_27.TU.AmTr_v1.0_scaffold00037.153,
evm_27.TU.AmTr_v1.0_scaffold00006.159, evm_27.TU.AmTr_v1.0_scaffold00055.123, evm_27.TU.AmTr_v1.0_scaffold00038.146, evm_27.TU.AmTr_v1.0_scaffold00007.358, evm_27.TU.AmTr_v1.0_scaffold00029.211, evm_27.TU.AmTr_v1.0_scaffold00012.360, evm_27.TU.AmTr_v1.0_scaffold00088.45, evm_27.TU.AmTr_v1.0_scaffold00130.17, evm_27.TU.AmTr_v1.0_scaffold00039.178, evm_27.TU.AmTr_v1.0_scaffold00071.161, evm_27.TU.AmTr_v1.0_scaffold00140.55, evm_27.TU.AmTr_v1.0_scaffold00168.8, evm_27.TU.AmTr_v1.0_scaffold00089.57, evm_27.TU.AmTr_v1.0_scaffold00001.256, evm_27.TU.AmTr_v1.0_scaffold00181.18, evm_27.TU.AmTr_v1.0_scaffold00002.656, evm_27.TU.AmTr_v1.0_scaffold00085.14, evm_27.TU.AmTr_v1.0_scaffold00147.28, evm_27.TU.AmTr_v1.0_scaffold00001.246, evm_27.TU.AmTr_v1.0_scaffold00002.358, evm_27.TU.AmTr_v1.0_scaffold02676.1, evm_27.TU.AmTr_v1.0_scaffold00018.149, evm_27.TU.AmTr_v1.0_scaffold00005.184, evm_27.TU.AmTr_v1.0_scaffold00103.34, evm_27.TU.AmTr_v1.0_scaffold00061.43,
evm_27.TU.AmTr_v1.0_scaffold00051.25, evm_27.TU.AmTr_v1.0_scaffold00099.94, evm_27.TU.AmTr_v1.0_scaffold00099.163, evm_27.TU.AmTr_v1.0_scaffold00030.220, evm_27.TU.AmTr_v1.0_scaffold00158.3, evm_27.TU.AmTr_v1.0_scaffold02272.1, evm_27.TU.AmTr_v1.0_scaffold00072.38, evm_27.TU.AmTr_v1.0_scaffold00012.65, evm_27.TU.AmTr_v1.0_scaffold00081.19, evm_27.TU.AmTr_v1.0_scaffold00068.149, evm_27.TU.AmTr_v1.0_scaffold00030.195, evm_27.TU.AmTr_v1.0_scaffold00029.446, evm_27.TU.AmTr_v1.0_scaffold00050.27, evm_27.TU.AmTr_v1.0_scaffold00039.27, evm_27.TU.AmTr_v1.0_scaffold00060.1, evm_27.TU.AmTr_v1.0_scaffold00003.63, evm_27.TU.AmTr_v1.0_scaffold00168.9, evm_27.TU.AmTr_v1.0_scaffold00014.136, evm_27.TU.AmTr_v1.0_scaffold00140.4, evm_27.TU.AmTr_v1.0_scaffold00002.474, evm_27.TU.AmTr_v1.0_scaffold00053.121, evm_27.TU.AmTr_v1.0_scaffold00029.168, evm_27.TU.AmTr_v1.0_scaffold00119.92, evm_27.TU.AmTr_v1.0_scaffold00023.146, evm_27.TU.AmTr_v1.0_scaffold00008.100,
evm_27.TU.AmTr_v1.0_scaffold00863.1, evm_27.TU.AmTr_v1.0_scaffold00070.9, evm_27.TU.AmTr_v1.0_scaffold00009.291, evm_27.TU.AmTr_v1.0_scaffold00036.48, evm_27.TU.AmTr_v1.0_scaffold00132.1, evm_27.TU.AmTr_v1.0_scaffold00059.150, evm_27.TU.AmTr_v1.0_scaffold00032.204, evm_27.TU.AmTr_v1.0_scaffold00002.315, evm_27.TU.AmTr_v1.0_scaffold00002.634, evm_27.TU.AmTr_v1.0_scaffold00203.6, evm_27.TU.AmTr_v1.0_scaffold00159.20, evm_27.TU.AmTr_v1.0_scaffold00176.23, evm_27.TU.AmTr_v1.0_scaffold00052.20, evm_27.TU.AmTr_v1.0_scaffold00029.342, evm_27.TU.AmTr_v1.0_scaffold00056.167, evm_27.TU.AmTr_v1.0_scaffold00141.40, evm_27.TU.AmTr_v1.0_scaffold00065.151, evm_27.TU.AmTr_v1.0_scaffold00186.21, evm_27.TU.AmTr_v1.0_scaffold00049.90, evm_27.TU.AmTr_v1.0_scaffold00025.361, evm_27.TU.AmTr_v1.0_scaffold00978.1, evm_27.TU.AmTr_v1.0_scaffold00010.420, evm_27.TU.AmTr_v1.0_scaffold00058.205, evm_27.TU.AmTr_v1.0_scaffold00115.9, evm_27.TU.AmTr_v1.0_scaffold00028.100,
evm_27.TU.AmTr_v1.0_scaffold00069.35, evm_27.TU.AmTr_v1.0_scaffold00069.64, evm_27.TU.AmTr_v1.0_scaffold00128.28, evm_27.TU.AmTr_v1.0_scaffold00029.315, evm_27.TU.AmTr_v1.0_scaffold00077.88, evm_27.TU.AmTr_v1.0_scaffold00012.204, evm_27.TU.AmTr_v1.0_scaffold00125.18, evm_27.TU.AmTr_v1.0_scaffold00175.24, evm_27.TU.AmTr_v1.0_scaffold00025.99, evm_27.TU.AmTr_v1.0_scaffold00101.38, evm_27.TU.AmTr_v1.0_scaffold00018.155, evm_27.TU.AmTr_v1.0_scaffold00007.258, evm_27.TU.AmTr_v1.0_scaffold00014.8, evm_27.TU.AmTr_v1.0_scaffold00018.146, evm_27.TU.AmTr_v1.0_scaffold00138.40, evm_27.TU.AmTr_v1.0_scaffold00001.343, evm_27.TU.AmTr_v1.0_scaffold00069.160, evm_27.TU.AmTr_v1.0_scaffold00025.307, evm_27.TU.AmTr_v1.0_scaffold00049.182, evm_27.TU.AmTr_v1.0_scaffold00067.142, evm_27.TU.AmTr_v1.0_scaffold00129.103, evm_27.TU.AmTr_v1.0_scaffold00003.229, evm_27.TU.AmTr_v1.0_scaffold00009.256, evm_27.TU.AmTr_v1.0_scaffold00055.57, evm_27.TU.AmTr_v1.0_scaffold00079.40,
evm_27.TU.AmTr_v1.0_scaffold00092.86, evm_27.TU.AmTr_v1.0_scaffold00002.192, evm_27.TU.AmTr_v1.0_scaffold00041.191, evm_27.TU.AmTr_v1.0_scaffold00194.13, evm_27.TU.AmTr_v1.0_scaffold00018.9, evm_27.TU.AmTr_v1.0_scaffold02077.1, evm_27.TU.AmTr_v1.0_scaffold00148.55, evm_27.TU.AmTr_v1.0_scaffold00090.54, evm_27.TU.AmTr_v1.0_scaffold00062.134, evm_27.TU.AmTr_v1.0_scaffold00029.213, evm_27.TU.AmTr_v1.0_scaffold00077.49, evm_27.TU.AmTr_v1.0_scaffold00110.58, evm_27.TU.AmTr_v1.0_scaffold00126.54, evm_27.TU.AmTr_v1.0_scaffold00024.137, evm_27.TU.AmTr_v1.0_scaffold00058.39, evm_27.TU.AmTr_v1.0_scaffold00058.131, evm_27.TU.AmTr_v1.0_scaffold00019.392, evm_27.TU.AmTr_v1.0_scaffold00001.387, evm_27.TU.AmTr_v1.0_scaffold00059.191, evm_27.TU.AmTr_v1.0_scaffold00037.91, evm_27.TU.AmTr_v1.0_scaffold00039.226, evm_27.TU.AmTr_v1.0_scaffold00021.150, evm_27.TU.AmTr_v1.0_scaffold00062.23, evm_27.TU.AmTr_v1.0_scaffold00156.34, evm_27.TU.AmTr_v1.0_scaffold00088.28,
evm_27.TU.AmTr_v1.0_scaffold00013.268, evm_27.TU.AmTr_v1.0_scaffold00053.89, evm_27.TU.AmTr_v1.0_scaffold00010.537, evm_27.TU.AmTr_v1.0_scaffold00021.36, evm_27.TU.AmTr_v1.0_scaffold00057.212, evm_27.TU.AmTr_v1.0_scaffold00034.31, evm_27.TU.AmTr_v1.0_scaffold00049.161, evm_27.TU.AmTr_v1.0_scaffold00030.57, evm_27.TU.AmTr_v1.0_scaffold00088.102, evm_27.TU.AmTr_v1.0_scaffold00057.97, evm_27.TU.AmTr_v1.0_scaffold00004.9, evm_27.TU.AmTr_v1.0_scaffold00016.89, evm_27.TU.AmTr_v1.0_scaffold00213.2, evm_27.TU.AmTr_v1.0_scaffold00061.237, evm_27.TU.AmTr_v1.0_scaffold00046.158, evm_27.TU.AmTr_v1.0_scaffold00153.26, evm_27.TU.AmTr_v1.0_scaffold00032.17, evm_27.TU.AmTr_v1.0_scaffold00145.11, evm_27.TU.AmTr_v1.0_scaffold00050.69, evm_27.TU.AmTr_v1.0_scaffold00023.166, evm_27.TU.AmTr_v1.0_scaffold00004.191, evm_27.TU.AmTr_v1.0_scaffold00021.11, evm_27.TU.AmTr_v1.0_scaffold00024.189, evm_27.TU.AmTr_v1.0_scaffold00013.150, evm_27.TU.AmTr_v1.0_scaffold00086.119,
evm_27.TU.AmTr_v1.0_scaffold00030.44, evm_27.TU.AmTr_v1.0_scaffold00016.187, evm_27.TU.AmTr_v1.0_scaffold00002.342, evm_27.TU.AmTr_v1.0_scaffold00002.663, evm_27.TU.AmTr_v1.0_scaffold00137.52, evm_27.TU.AmTr_v1.0_scaffold00669.1, evm_27.TU.AmTr_v1.0_scaffold00024.163, evm_27.TU.AmTr_v1.0_scaffold00106.56, evm_27.TU.AmTr_v1.0_scaffold00039.75, evm_27.TU.AmTr_v1.0_scaffold00146.41, evm_27.TU.AmTr_v1.0_scaffold00110.61, evm_27.TU.AmTr_v1.0_scaffold00008.118, evm_27.TU.AmTr_v1.0_scaffold00048.103, evm_27.TU.AmTr_v1.0_scaffold00024.116, evm_27.TU.AmTr_v1.0_scaffold00010.355, evm_27.TU.AmTr_v1.0_scaffold00162.11, evm_27.TU.AmTr_v1.0_scaffold00075.56, evm_27.TU.AmTr_v1.0_scaffold00058.9, evm_27.TU.AmTr_v1.0_scaffold00003.253, evm_27.TU.AmTr_v1.0_scaffold00140.6, evm_27.TU.AmTr_v1.0_scaffold00045.259, evm_27.TU.AmTr_v1.0_scaffold00049.69, evm_27.TU.AmTr_v1.0_scaffold00095.142, evm_27.TU.AmTr_v1.0_scaffold00149.29, evm_27.TU.AmTr_v1.0_scaffold00025.331,
evm_27.TU.AmTr_v1.0_scaffold00127.30, evm_27.TU.AmTr_v1.0_scaffold00059.139, evm_27.TU.AmTr_v1.0_scaffold00065.59, evm_27.TU.AmTr_v1.0_scaffold00006.297, evm_27.TU.AmTr_v1.0_scaffold00056.127, evm_27.TU.AmTr_v1.0_scaffold00001.352, evm_27.TU.AmTr_v1.0_scaffold00006.146, evm_27.TU.AmTr_v1.0_scaffold00146.34, evm_27.TU.AmTr_v1.0_scaffold00039.84, evm_27.TU.AmTr_v1.0_scaffold00041.273, evm_27.TU.AmTr_v1.0_scaffold00019.425, evm_27.TU.AmTr_v1.0_scaffold00033.185, evm_27.TU.AmTr_v1.0_scaffold00036.27, evm_27.TU.AmTr_v1.0_scaffold00007.241, evm_27.TU.AmTr_v1.0_scaffold00034.17, evm_27.TU.AmTr_v1.0_scaffold00511.1, evm_27.TU.AmTr_v1.0_scaffold00209.8, evm_27.TU.AmTr_v1.0_scaffold00029.76, evm_27.TU.AmTr_v1.0_scaffold00019.284, evm_27.TU.AmTr_v1.0_scaffold00135.68, evm_27.TU.AmTr_v1.0_scaffold00017.23, evm_27.TU.AmTr_v1.0_scaffold00007.14, evm_27.TU.AmTr_v1.0_scaffold00009.102, evm_27.TU.AmTr_v1.0_scaffold00019.352, evm_27.TU.AmTr_v1.0_scaffold00067.132,
evm_27.TU.AmTr_v1.0_scaffold00057.241, evm_27.TU.AmTr_v1.0_scaffold00027.127, evm_27.TU.AmTr_v1.0_scaffold00016.227, evm_27.TU.AmTr_v1.0_scaffold02645.1, evm_27.TU.AmTr_v1.0_scaffold00049.70, evm_27.TU.AmTr_v1.0_scaffold00065.187, evm_27.TU.AmTr_v1.0_scaffold00183.8, evm_27.TU.AmTr_v1.0_scaffold00227.5, evm_27.TU.AmTr_v1.0_scaffold00040.187, evm_27.TU.AmTr_v1.0_scaffold00039.21, evm_27.TU.AmTr_v1.0_scaffold00067.29, evm_27.TU.AmTr_v1.0_scaffold00012.221, evm_27.TU.AmTr_v1.0_scaffold00181.3, evm_27.TU.AmTr_v1.0_scaffold00037.53, evm_27.TU.AmTr_v1.0_scaffold00021.259, evm_27.TU.AmTr_v1.0_scaffold00060.44, evm_27.TU.AmTr_v1.0_scaffold00059.148, evm_27.TU.AmTr_v1.0_scaffold00031.57, evm_27.TU.AmTr_v1.0_scaffold00019.430, evm_27.TU.AmTr_v1.0_scaffold00154.1, evm_27.TU.AmTr_v1.0_scaffold00006.151, evm_27.TU.AmTr_v1.0_scaffold00109.6, evm_27.TU.AmTr_v1.0_scaffold00029.256, evm_27.TU.AmTr_v1.0_scaffold00019.287, evm_27.TU.AmTr_v1.0_scaffold00024.210,
evm_27.TU.AmTr_v1.0_scaffold00078.80, evm_27.TU.AmTr_v1.0_scaffold00047.21, evm_27.TU.AmTr_v1.0_scaffold00030.31, evm_27.TU.AmTr_v1.0_scaffold00065.40, evm_27.TU.AmTr_v1.0_scaffold00033.259, evm_27.TU.AmTr_v1.0_scaffold00005.165, evm_27.TU.AmTr_v1.0_scaffold00235.10, evm_27.TU.AmTr_v1.0_scaffold00024.199, evm_27.TU.AmTr_v1.0_scaffold00032.266, evm_27.TU.AmTr_v1.0_scaffold00051.103, evm_27.TU.AmTr_v1.0_scaffold00096.20, evm_27.TU.AmTr_v1.0_scaffold00058.127, evm_27.TU.AmTr_v1.0_scaffold00022.299, evm_27.TU.AmTr_v1.0_scaffold00162.16, evm_27.TU.AmTr_v1.0_scaffold00061.261, evm_27.TU.AmTr_v1.0_scaffold00111.65, evm_27.TU.AmTr_v1.0_scaffold00098.23, evm_27.TU.AmTr_v1.0_scaffold00009.394, evm_27.TU.AmTr_v1.0_scaffold00086.107, evm_27.TU.AmTr_v1.0_scaffold00009.339, evm_27.TU.AmTr_v1.0_scaffold00022.291, evm_27.TU.AmTr_v1.0_scaffold00070.115, evm_27.TU.AmTr_v1.0_scaffold00070.83, evm_27.TU.AmTr_v1.0_scaffold00072.11, evm_27.TU.AmTr_v1.0_scaffold00101.57,
evm_27.TU.AmTr_v1.0_scaffold00111.32, evm_27.TU.AmTr_v1.0_scaffold00179.6, evm_27.TU.AmTr_v1.0_scaffold00089.44, evm_27.TU.AmTr_v1.0_scaffold05220.1, evm_27.TU.AmTr_v1.0_scaffold00155.65, evm_27.TU.AmTr_v1.0_scaffold00029.180, evm_27.TU.AmTr_v1.0_scaffold00033.116, evm_27.TU.AmTr_v1.0_scaffold00103.25, evm_27.TU.AmTr_v1.0_scaffold00156.26, evm_27.TU.AmTr_v1.0_scaffold00022.211, evm_27.TU.AmTr_v1.0_scaffold00084.31, evm_27.TU.AmTr_v1.0_scaffold00048.41, evm_27.TU.AmTr_v1.0_scaffold00092.106, evm_27.TU.AmTr_v1.0_scaffold00071.96, evm_27.TU.AmTr_v1.0_scaffold00001.161, evm_27.TU.AmTr_v1.0_scaffold00027.130, evm_27.TU.AmTr_v1.0_scaffold00083.19, evm_27.TU.AmTr_v1.0_scaffold00129.20, evm_27.TU.AmTr_v1.0_scaffold03150.1, evm_27.TU.AmTr_v1.0_scaffold00092.18, evm_27.TU.AmTr_v1.0_scaffold00062.182, evm_27.TU.AmTr_v1.0_scaffold00003.302, evm_27.TU.AmTr_v1.0_scaffold00058.29, evm_27.TU.AmTr_v1.0_scaffold00120.37, evm_27.TU.AmTr_v1.0_scaffold00046.27
